TRNA-queuosine biosynthesis in Agrilactobacillus composti DSM 18527 = JCM 14202

Class: tRNA modification. Proteins placed by automatic annotation (unreviewed entries).

Member: tRNA-guanosine(34) preQ1 transglycosylase (EC 2.4.2.29). Genes: tgt (FC83_GL000334, X0PEI9)
  7-aminomethyl-7-carbaguanine + guanosine(34) in tRNA = 7-aminomethyl-7-carbaguanosine(34) in tRNA + guanine [RHEA:24104]
Member: S-adenosylmethionine:tRNA ribosyltransferase-isomerase (EC 2.4.99.17). Genes: queA (FC83_GL000335, X0PEB1)
  7-aminomethyl-7-carbaguanosine(34) in tRNA + S-adenosyl-L-methionine = epoxyqueuosine(34) in tRNA + adenine + L-methionine + 2 H(+) [RHEA:32155]
